A KEGG organism pathway
Organism: Sulfuriroseicoccus oceanibius (Prokaryotes > Bacteria > Verrucomicrobiota > Sulfuriroseicoccus)
Genes are placed on KEGG's reference pathway by orthology. The organism may not use every step.

## Reactions
  2-Hydroxymuconate <=> gamma-Oxalocrotonate (R03966, EC 5.3.2.6). Catalysed by 4-oxalocrotonate tautomerase: G3M56_003345.
  3-Hydroxypimeloyl-CoA => 3-Oxopimeloyl-CoA. 3-Hydroxypimeloyl-CoA + NAD+ <=> 3-Oxopimeloyl-CoA + NADH + H+ (R05305, EC 1.1.1.35). Catalysed by 3-hydroxyacyl-CoA dehydrogenase / enoyl-CoA hydratase / 3-hydroxybutyryl-CoA epimerase: G3M56_009615.
  Crotonoyl-CoA => (S)-3-Hydroxybutanoyl-CoA. (S)-3-Hydroxybutanoyl-CoA <=> Crotonoyl-CoA + H2O (R03026, EC 4.2.1.17). Catalysed by 3-hydroxyacyl-CoA dehydrogenase / enoyl-CoA hydratase / 3-hydroxybutyryl-CoA epimerase: G3M56_009615.
  Acetoacetyl-CoA => Acetyl-CoA. 2 Acetyl-CoA <=> CoA + Acetoacetyl-CoA (R00238, EC 2.3.1.9). Catalysed by acetyl-CoA C-acetyltransferase: G3M56_009620.

This pathway is Benzoate degradation - Sulfuriroseicoccus oceanibius.
KEGG pathway soa00362
Class: Metabolism > Xenobiotics biodegradation and metabolism
